KDO(2)-lipid A biosynthesis in Acidiphilium rubrum

Class: Glycolipid biosynthesis. Proteins placed by automatic annotation (unreviewed entries).

Other members. Genes: acpP (SAMN05421828_10782, A0A8G2FLC8)
